Acetyl-CoA biosynthesis in Pseudomonas corrugata

Class: Metabolic intermediate biosynthesis. Proteins placed by automatic annotation (unreviewed entries).

Sub-pathway: acetyl-CoA from acetate
Step 2 of 2: phosphate acetyltransferase (EC 2.3.1.8). Genes: ALQ77_00277 (A0A3M3EYD6)
  acetyl-CoA + phosphate = acetyl phosphate + CoA [RHEA:19521]
